Organism: Chlamydomonas reinhardtii
Source: MapMan bin assignment (PLAZA 5.0)

Deubiquitinase (1):
- CHLRE_01g024300v5 (uncharacterized protein)

Deubiquitinase recruiting protein (1):
CHLRE_01g004350v5

MapMan bin: Vesicle trafficking > endocytic trafficking > ubiquitylated cargo adaptation > cargo deubiquitination
Identifier: 22.4.3.2
Parent bin: Vesicle trafficking > endocytic trafficking > ubiquitylated cargo adaptation
Child terms with annotated genes: Vesicle trafficking > endocytic trafficking > ubiquitylated cargo adaptation > cargo deubiquitination > deubiquitinase (AMSH) (1); Vesicle trafficking > endocytic trafficking > ubiquitylated cargo adaptation > cargo deubiquitination > deubiquitinase recruiting protein (BRO1) (1)
